One subsystem of EMBL GEMs Brevundimonas aveniformis DSM 17977, a genome-scale metabolic model of Brevundimonas aveniformis DSM 17977: 3 reactions and 3 genes.
The model file names no subsystems; reactions are grouped by the subsystem or pathway that their identifiers have in BiGG, VMH, KEGG or MetaCyc, so a group may be only a fragment of its pathway.

reaction | equation | compartment | EC | gene rule | PMID
Adenylate kinase (d form) | DAMP + DATP <=> 2 DADP | cytosol | - | WP_029087823.1 | -
Adenylate kinase | CTP + DCMP <=> CDP + DCDP | cytosol | - | - | -
Sulfate adenylyltransferase | ATP + H+ + Sulfate => Adenosine 5'-phosphosulfate + Diphosphate | cytosol | 2.7.7.4 | WP_029086558.1 and WP_029086559.1 | -

Genes: WP_029087823.1, WP_029086558.1, WP_029086559.1

Subsystem: Nucleotides